Organism: Aquilegia oxysepala
Source: MapMan bin assignment (PLAZA 5.0)

Genes assigned to this bin (4):
Aqoxy2G00706, Aqoxy2G02914, Aqoxy2G02915, Aqoxy7G00272

MapMan bin: RNA biosynthesis > RNA polymerase I-dependent transcription > TFIf basal transcription factor heterodimer > large subunit
Identifier: 15.2.5.2
Parent bin: RNA biosynthesis > RNA polymerase I-dependent transcription > TFIf basal transcription factor heterodimer
